Pathway: ECM-receptor interaction - Anolis carolinensis (green anole)
KEGG pathway acs04512
Organism: Anolis carolinensis (green anole) (Eukaryotes > Animals > Reptiles > Squamata)
Genes are placed on KEGG's reference pathway by orthology. The organism may not use every step.
Class: Environmental Information Processing > Signaling molecules and interaction

The extracellular matrix (ECM) consists of a complex mixture of structural and functional macromolecules and serves an important role in tissue and organ morphogenesis and in the maintenance of cell and tissue structure and function. Specific interactions between cells and the ECM are mediated by transmembrane molecules, mainly integrins and perhaps also proteoglycans, CD36, or other cell-surface-associated components. These interactions lead to a direct or indirect control of cellular activities such as adhesion, migration, differentiation, proliferation, and apoptosis. In addition, integrins function as mechanoreceptors and provide a force-transmitting physical link between the ECM and the cytoskeleton. Integrins are a family of glycosylated, heterodimeric transmembrane adhesion receptors that consist of noncovalently bound alpha- and beta-subunits.

Interactions and regulation (reference wiring, genes placed by orthology):
col1a1 group (col1a1, col1a2, col2a1, col4a6, col4a5, col4a2, col4a3, col4a4, col6a2, col6a1, col6a3, col6a6, col9a2, col9a1, col9a3, 100562030 [COL6A], 103279150 [COL6A]) activates the complex of itgb1 + itga1.
lamc1 group (lamc1, lamb1, lama1, lama2, lama5, lama3, lama4, lamb2, lamb3, lamb4, lamc2, 100563069 [LAMB2]) activates the complex of itgb1 + itga1.
col1a1 group activates the complex of itga2 + itgb1.
lamc1 group activates the complex of itga2 + itgb1.
fn1 activates the complex of itga8 + itgb1.
vtn activates the complex of itga8 + itgb1.
tnc group (tnc, tnn, tnr, tnxb, 107982509 [TN]) activates the complex of itga8 + itgb1.
The complex of npnt + frem1/100561497 [FREM1_2] + fras1 activates the complex of itga8 + itgb1.
vtn activates the complex of itgav + itgb3.
fn1 activates the complex of itgav + itgb3.
vwf activates the complex of itgav + itgb3.
spp1 activates the complex of itgav + itgb3.
ibsp activates the complex of itgav + itgb3.
dmp1 activates the complex of itgav + itgb3.
103278895 [MEPE] activates the complex of itgav + itgb3.
col1a1 group activates cd44.
cd44 is linked to Hyaluronic acid via Hyaluronic acid.
fn1 activates cd44.
lamc1 group activates cd44.
col1a1 group activates sdc1/sdc4.
fn1 activates sdc1/sdc4.
chad activates the complex of itga2 + itgb1.
lamc1 group activates the complex of itga3 + itgb1.
reln activates the complex of itga3 + itgb1.
thbs1 group (thbs1, comp, thbs4, thbs2, thbs3) activates the complex of itga3 + itgb1.
col1a1 group activates the complex of itga3 + itgb1.
tnc group activates the complex of itga9 + itgb1.
spp1 activates the complex of itga9 + itgb1.
col1a1 group activates the complex of itga9 + itgb1.
lamc1 group activates the complex of itga9 + itgb1.
tnc group activates the complex of itgav + itgb3.
thbs1 group activates the complex of itgav + itgb3.
vtn activates the complex of itga2b + itgb3.
fn1 activates the complex of itga2b + itgb3.
vwf activates the complex of itga2b + itgb3.
thbs1 group activates the complex of itga2b + itgb3.
thbs1 group activates sdc1/sdc4.
tnc group activates sdc1/sdc4.
lamc1 group activates sv2b/sv2a/sv2c.
fn1 activates the complex of itga3 + itgb1.
fn1 activates the complex of itga4 + itgb1.
spp1 activates the complex of itga4 + itgb1.
col1a1 group activates itgb1.
col1a1 group activates itgb1.
fn1 activates the complex of itgav + itgb1.
vtn activates the complex of itgav + itgb5.
ibsp activates the complex of itgav + itgb5.
spp1 activates the complex of itgav + itgb5.
fn1 activates the complex of itgb6 + itgav.
thbs1 group activates cd36.
vwf activates the complex of gp9/107982466 [GP9] + gp1bb.
fn1 activates the complex of itga5 + itgb1.
lamc1 group activates the complex of itga6 + itgb1.
spp1 activates the complex of itgav + itgb1.
vtn activates the complex of itgav + itgb1.
100567330 [DSPP] activates the complex of itgav + itgb1.
tnc group activates the complex of itgb6 + itgav.
col1a1 group activates the complex of itgb8 + itgav.
fn1 activates the complex of itgb8 + itgav.
lamc1 group activates the complex of itgb8 + itgav.
100567330 [DSPP] activates the complex of itgb6 + itgav.
lamc1 group activates dag1.
agrn activates dag1.
thbs1 group activates cd47.
lamc1 group activates the complex of itga7 + itgb1.
fn1 activates the complex of itga4 + itgb7.
vtn activates the complex of itgb8 + itgav.
lamc1 group activates the complex of itgb4 + itga6.
hmmr is linked to Hyaluronic acid via Hyaluronic acid.

Genes:
col1a1 (100565711): collagen type I alpha 1 chain [K06236]
col1a2 (100559991): collagen type I alpha 2 chain [K06236]
col2a1 (100553016): collagen type II alpha 1 chain [K19719]
col4a6 (100554629): collagen type IV alpha 6 chain [K06237]
col4a5 (100554823): collagen type IV alpha 5 chain [K06237]
col4a2 (100552050): collagen type IV alpha 2 chain [K06237]
col4a3 (100564708): collagen type IV alpha 3 chain [K06237]
col4a4 (100564906): collagen type IV alpha 4 chain [K06237]
col6a2 (100556168): collagen type VI alpha 2 chain [K06238]
col6a1 (100558915): collagen type VI alpha 1 chain [K06238]
col6a3 (100559509): collagen type VI alpha 3 chain [K06238]
col6a6 (100561835): collagen alpha-6(VI) chain [K06238]
100562030: collagen alpha-6(VI) chain [K06238]
103279150: collagen alpha-6(VI) chain [K06238]
col9a2 (100565206): collagen type IX alpha 2 chain [K08131]
col9a1 (100567245): collagen type IX alpha 1 chain [K08131]
col9a3 (100554037): collagen type IX alpha 3 chain [K08131]
lama1 (100563687): laminin subunit alpha 1 [K05637]
lama2 (100565785): laminin subunit alpha 2 [K05637]
lama5 (100552852): laminin subunit alpha 5 [K06240]
lama3 (100561436): laminin subunit alpha 3 [K06240]
lama4 (100565882): laminin subunit alpha 4 [K06241]
lama4 (100556625): laminin subunit alpha-4 [K06241]
lamb1 (100555341): laminin subunit beta 1 [K05636]
lamb2 (100562869): laminin subunit beta 2 [K06243]
100563069: laminin subunit beta-2 [K06243]
lamb3 (100558673): laminin subunit beta 3 [K06244]
lamb4 (100555540): laminin subunit beta 4 [K06245]
lamc1 (100557963): laminin subunit gamma 1 [K05635]
lamc2 (100557765): laminin subunit gamma 2 [K06246]
chad (103277842): chondroadherin [K06248]
reln (100552788): reelin [K06249; EC 3.4.21.-]
thbs1 (100552734): thrombospondin 1 [K16857]
comp (100564230): cartilage oligomeric matrix protein [K04659]
thbs4 (100563715): thrombospondin 4 [K04659]
thbs2 (100563584): thrombospondin 2 [K04659]
thbs3 (100559567): thrombospondin 3 [K04659]
fn1 (100563512): fibronectin 1 [K05717]
spp1 (100562360): secreted phosphoprotein 1 [K06250]
vtn (100565334): vitronectin [K06251]
tnc (100557589): tenascin C [K06252]
tnn (100566743): tenascin N [K06252]
tnr (100567133): tenascin R [K06252]
tnxb (100552187): tenascin XB [K06252]
107982509: tenascin-X-like [K06252]
npnt (100551695): nephronectin [K06824]
fras1 (100556252): Fraser extracellular matrix complex subunit 1 [K23379]
100561497: FRAS1-related extracellular matrix protein 1 [K23380]
frem1 (100558655): FRAS1 related extracellular matrix 1 [K23380]
100567330: dentin sialophosphoprotein [K23573]
vwf (100560975): von Willebrand factor [K03900]
ibsp (100562156): integrin binding sialoprotein [K06253]
dmp1 (103278921): dentin matrix acidic phosphoprotein 1 [K23328]
103278895: uncharacterized LOC103278895 [K26442]
agrn (100560607): agrin [K06254]
itga1 (100564502): integrin alpha-1 [K06480]
itga2 (100564306): integrin subunit alpha 2 [K06481]
itga2b (100557235): integrin subunit alpha 2b [K06476]
itga3 (100553975): integrin subunit alpha 3 [K06482]
itga4 (100552809): integrin subunit alpha 4 [K06483]
itga5 (100566243): integrin subunit alpha 5 [K06484]
itga6 (100555687): integrin subunit alpha 6 [K06485]
itga7 (100552402): integrin subunit alpha 7 [K06583]
itga8 (100554689): integrin subunit alpha 8 [K06584]
itga9 (100556197): integrin subunit alpha 9 [K06585]
itgav (100567819): integrin subunit alpha V [K06487]
itgb1 (100562954): integrin subunit beta 1 [K05719]
itgb3 (100560980): integrin subunit beta 3 [K06493]
itgb4 (100556105): integrin subunit beta 4 [K06525]
itgb5 (100557339): integrin subunit beta 5 [K06588]
itgb6 (100562379): integrin subunit beta 6 [K06589]
itgb7 (100566599): integrin subunit beta 7 [K06590]
itgb8 (100566496): integrin subunit beta 8 [K06591]
cd44 (100563382): CD44 molecule (Indian blood group) [K06256]
sdc1 (100558058): syndecan 1 [K06257]
sdc4 (100555069): syndecan-4 [K16338]
sv2b (100553596): synaptic vesicle glycoprotein 2B [K06258]
sv2a (100555379): synaptic vesicle glycoprotein 2A [K06258]
sv2c (100554858): synaptic vesicle glycoprotein 2C [K06258]
cd36 (100557499): CD36 molecule [K06259]
gp1bb (100557772): glycoprotein Ib platelet beta subunit [K06262]
gp9 (103277942): platelet glycoprotein IX [K06263]
107982466: platelet glycoprotein IX-like [K06263]
dag1 (100565815): dystroglycan 1 [K06265]
cd47 (103278399): CD47 molecule [K06266]
hmmr (100557070): hyaluronan mediated motility receptor [K06267]

Compounds on the reference map, across all species:
Hyaluronic acid

Related pathways:
Focal adhesion
